Phosphatidylethanolamine biosynthesis in Cyphellophora attinorum

Class: Phospholipid metabolism. Proteins placed by automatic annotation (unreviewed entries).

Sub-pathway: phosphatidylethanolamine from CDP-diacylglycerol
Step 1 of 2: CDP-diacylglycerol--serine O-phosphatidyltransferase (EC 2.7.8.8). Genes: AB675_8422 (A0A0N1H9I3)
  a CDP-1,2-diacyl-sn-glycerol + L-serine = a 1,2-diacyl-sn-glycero-3-phospho-L-serine + CMP + H(+) [RHEA:16913]
Step 2 of 2: phosphatidylserine decarboxylase (EC 4.1.1.65). Genes: PSD2 (AB675_3298, A0A0N1H3K7), PSD1 (AB675_5806, A0A0N1NZU6)
  a 1,2-diacyl-sn-glycero-3-phospho-L-serine + H(+) = a 1,2-diacyl-sn-glycero-3-phosphoethanolamine + CO2 [RHEA:20828]

Not placed at a step:
Other members. Genes: AB675_3128 (A0A0N1HLG5)
